Organism: Marinilongibacter aquaticus YYF0007, genome GCF_020149935.1 (Bacteroidota); 17 of 23 orthologous groups of one pathway present.

- AroGA, 3-deoxy-D-arabino-heptulosonate 7-phosphate (DAHP) synthase (COG2876; EC 2.5.1.54): LAG90_RS00650 (WP_261450291.1, 364 aa)
  D-erythrose 4-phosphate + phosphoenolpyruvate + H2O = 7-phospho-2-dehydro-3-deoxy-D-arabino-heptonate + phosphate
- AroB, 3-dehydroquinate synthetase (COG0337; EC 4.2.3.4): LAG90_RS10855 (WP_261447385.1, 341 aa), LAG90_RS17005 (WP_261449460.1, 390 aa)
  7-phospho-2-dehydro-3-deoxy-D-arabino-heptonate = 3-dehydroquinate + phosphate
- AroQ, 3-dehydroquinate dehydratase (COG0757; EC 4.2.1.10): LAG90_RS16360 (WP_261449258.1, 138 aa)
  3-dehydroquinate = 3-dehydroshikimate + H2O
- AroE, Shikimate 5-dehydrogenase (COG0169; EC 1.1.1.25): LAG90_RS15040 (WP_261448793.1, 251 aa)
  shikimate + NADP(+) = 3-dehydroshikimate + NADPH + H(+)
- AroK, Shikimate kinase (COG0703; EC 2.7.1.71): LAG90_RS16595 (WP_261449327.1, 172 aa)
  shikimate + ATP = 3-phosphoshikimate + ADP + H(+)
- AroA, 5-enolpyruvylshikimate-3-phosphate synthase (COG0128; EC 2.5.1.19): LAG90_RS16690 (WP_261449353.1, 412 aa)
  3-phosphoshikimate + phosphoenolpyruvate = 5-O-(1-carboxyvinyl)-3-phosphoshikimate + phosphate
- AroC, Chorismate synthase (COG0082; EC 4.2.3.5): LAG90_RS16120 (WP_261449183.1, 358 aa)
  5-O-(1-carboxyvinyl)-3-phosphoshikimate = chorismate + phosphate
- PheA, Chorismate mutase (COG1605; EC 5.4.99.5): LAG90_RS00650 (WP_261450291.1, 364 aa), LAG90_RS01390 (WP_261450436.1, 357 aa)
  chorismate = prephenate
- PheA2, Prephenate dehydratase (COG0077; EC 4.2.1.51): LAG90_RS01390 (WP_261450436.1, 357 aa)
  prephenate + H(+) = 3-phenylpyruvate + CO2 + H2O
- TyrA, Prephenate dehydrogenase (COG0287; EC 1.3.1.12): LAG90_RS02065 (WP_261450570.1, 421 aa)
  prephenate + NAD(+) = 3-(4-hydroxyphenyl)pyruvate + CO2 + NADH
- TrpE, Anthranilate/para-aminobenzoate synthases component I (COG0147): LAG90_RS06640 (WP_261451516.1, 336 aa), LAG90_RS11110 (WP_261447447.1, 475 aa)
- PabA, Anthranilate/para-aminobenzoate synthase component II (glutamine amidotransferase) (COG0512): LAG90_RS11100 (WP_261447445.1, 188 aa)
- TrpD, Anthranilate phosphoribosyltransferase glycosyltransferase domain (COG0547; EC 2.4.2.18): LAG90_RS11095 (WP_261447444.1, 331 aa)
  N-(5-phospho-beta-D-ribosyl)anthranilate + diphosphate = 5-phospho-alpha-D-ribose 1-diphosphate + anthranilate
- TrpF, Phosphoribosylanthranilate isomerase (COG0135; EC 5.3.1.24): LAG90_RS04360 (WP_261451075.1, 217 aa), LAG90_RS08585 (WP_261451998.1, 214 aa)
  N-(5-phospho-beta-D-ribosyl)anthranilate = 1-(2-carboxyphenylamino)-1-deoxy-D-ribulose 5-phosphate
- TrpC, Indole-3-glycerol phosphate synthase (COG0134; EC 4.1.1.48): LAG90_RS08590 (WP_261451999.1, 264 aa)
  1-(2-carboxyphenylamino)-1-deoxy-D-ribulose 5-phosphate + H(+) = (1S,2R)-1-C-(indol-3-yl)glycerol 3-phosphate + CO2 + H2O
- TrpA, Tryptophan synthase alpha chain (COG0159; EC 4.2.1.20): LAG90_RS08570 (WP_261451994.1, 257 aa)
  (1S,2R)-1-C-(indol-3-yl)glycerol 3-phosphate + L-serine = D-glyceraldehyde 3-phosphate + L-tryptophan + H2O
- TrpB, Tryptophan synthase beta chain (COG0133; EC 4.2.1.20): LAG90_RS08580 (WP_261451997.1, 397 aa)
  (1S,2R)-1-C-(indol-3-yl)glycerol 3-phosphate + L-serine = D-glyceraldehyde 3-phosphate + L-tryptophan + H2O
Not found in this genome: AroG1 (COG0722), AroG2 (COG3200), AroD (COG0710), AroK2 (COG1685), AroH (COG4401), TrpB2 (COG1350)

Pathway or system: Aromatic amino acid biosynthesis.
